PpGpp biosynthesis in Lactobacillus kimbladii

Class: Purine metabolism. Proteins placed by automatic annotation (unreviewed entries).

Sub-pathway: ppGpp from GTP
Step 1 of 2: GTP diphosphokinase (EC 2.7.6.5). Genes: JF75_10440 (A0A0F4LJ86)
  GTP + ATP = guanosine 3'-diphosphate 5'-triphosphate + AMP [RHEA:22088]

Not placed at a step:
Other members. Genes: JF75_06610 (A0A0F4LJP2)
